One subsystem of Gut microbiome atlas model msp_1249, a genome-scale metabolic model of unclassified Prevotella (metagenomic species pangenome msp_1249): 7 reactions.
The model file names no subsystems; reactions are grouped by the subsystem or pathway that their identifiers have in BiGG, VMH, KEGG or MetaCyc, so a group may be only a fragment of its pathway.

reaction | equation | compartment | EC | gene rule | PMID
ATP:pyridoxal 5'-phosphotransferase | ATP + Pyridoxal -> ADP + Pyridoxal phosphate | cytosol | 2.7.1.35 | - | -
4-phospho-D-erythronate:NAD+ 2-oxidoreductase | NAD + 4-Phosphoerythronate <-> NADH + H+ + 2-Oxo-3-hydroxy-4-phosphobutanoate | cytosol | 1.1.1.290 | - | -
O-Phospho-4-hydroxy-L-threonine:2-oxoglutarate aminotransferase | 2-Oxoglutarate + 4-(Phosphonooxy)-threonine <-> L-Glutamate + 2-Oxo-3-hydroxy-4-phosphobutanoate | cytosol | 2.6.1.52 | - | -
O-Phospho-4-hydroxy-L-threonine phospho-lyase (adding water) | H2O + 4-(Phosphonooxy)-threonine -> Phosphate + H+ + 4-Hydroxy-L-threonine | cytosol | 4.2.3.1 | - | -
NAD-dependent threonine 4-phosphate dehydrogenase | NAD + 4-(Phosphonooxy)-threonine <-> NADH + H+ + 2-Amino-3-oxo-4-phosphonooxybutyrate | cytosol | 1.1.1.262 | - | -
rxn05116 | H+ + 2-Amino-3-oxo-4-phosphonooxybutyrate -> CO2 + 3-Amino-2-oxopropyl phosphate | cytosol | - | - | -
pyridoxine 5'-phosphate synthase | 1-deoxy-D-xylulose5-phosphate + 3-Amino-2-oxopropyl phosphate -> 2 H2O + Phosphate + 2 H+ + Pyridoxine phosphate | cytosol | 2.6.99.2 | - | -

Subsystem: Vitamin B6 metabolism